EMBL GEMs Legionella feeleii WO 44C: Anaplerotic Reactions
Organism: Legionella feeleii WO 44C
3 reactions and 5 genes.
The model file names no subsystems; reactions are grouped by the subsystem or pathway that their identifiers have in BiGG, VMH, KEGG or MetaCyc, so a group may be only a fragment of its pathway.

reaction | equation | compartment | EC | gene rule | PMID
Malic enzyme (NAD) | L-Malate + NAD+ -> CO2 + NADH + Pyruvate | cytosol | 1.1.1.39 | WP_058445285.1 or WP_058447609.1 | -
Inorganic diphosphatase | H2O + Diphosphate -> H+ + 2 Phosphate | cytosol | 3.6.1.1 | WP_058443864.1 or WP_058447996.1 or WP_082646566.1 | -
Inorganic triphosphatase | H2O + Inorganic triphosphate -> H+ + Phosphate + Diphosphate | cytosol | 3.6.1.25 | WP_058447996.1 | -

Genes: WP_058445285.1, WP_058447609.1, WP_058443864.1, WP_058447996.1, WP_082646566.1